# alpha-Linolenic acid metabolism - Halopseudomonas pelagia
KEGG pathway hpeg00592
Organism: Halopseudomonas pelagia (Prokaryotes > Bacteria > other Gammaproteobacteria > Halopseudomonas)
Projected from a reference pathway through KEGG orthologs, so not all of it need apply to this organism.
Class: Metabolism > Lipid metabolism

Reactions
3-Oxo-OPC8-CoA => OPC6-CoA. OPC6-CoA + Acetyl-CoA <=> CoA + 3-Oxo-OPC8-CoA (R07891, EC 2.3.1.16). Catalysed by acetyl-CoA acyltransferase: fadA (EAO82_14180), EAO82_08010, EAO82_09280.
3-Oxo-OPC6-CoA => OPC4-CoA. OPC4-CoA + Acetyl-CoA <=> CoA + 3-Oxo-OPC6-CoA (R07895, EC 2.3.1.16). Catalysed by acetyl-CoA acyltransferase: fadA, EAO82_08010, EAO82_09280.
3-Oxo-OPC4-CoA => (+)-7-Isojasmonic acid CoA. (+)-7-Isojasmonic acid CoA + Acetyl-CoA <=> CoA + 3-Oxo-OPC4-CoA (R07899, EC 2.3.1.16). Catalysed by acetyl-CoA acyltransferase: fadA, EAO82_08010, EAO82_09280.
